# Propanoate Metabolism (SMP0645212, PW685557)

Organism: Vibrio fluvialis PG41
Category: Metabolite Pathway / Metabolic
Propagated by homology from SMP0000957

## Description
Starting from L-threonine, this compound is deaminated through a threonine deaminase resulting in a hydrogen ion, a water molecule and a (2z)-2-aminobut-2-enoate. The latter compound then isomerizes to a 2-iminobutanoate, This compound then reacts spontaneously with hydrogen ion and a water molecule resulting in a ammonium and a 2-Ketobutyric acid. The latter compound interacts with CoA through a pyruvate formate-lyase / 2-ketobutyrate formate-lyase resulting in a formic acid and a propionyl-CoA. Propionyl-CoA can then be processed either into a 2-methylcitric acid or into a propanoyl phosphate. Propionyl-CoA interacts with oxalacetic acid and a water molecule through a 2-methylcitrate synthase resulting in a hydrogen ion, a CoA and a 2-Methylcitric acid.The latter compound is dehydrated through a 2-methylcitrate dehydratase resulting in a water molecule and cis-2-methylaconitate. The latter compound is then dehydrated by a bifunctional aconitate hydratase 2 and 2-methylisocitrate dehydratase resulting in a water molecule and methylisocitric acid. The latter compound is then processed by 2-methylisocitrate lyase resulting in a release of succinic acid and pyruvic acid. Succinic acid can then interact with a propionyl-CoA through a propionyl-CoA:succinate CoA transferase resulting in a propionic acid and a succinyl CoA. Succinyl-CoA is then isomerized through a methylmalonyl-CoA mutase resulting in a methylmalonyl-CoA. This compound is then decarboxylated through a methylmalonyl-CoA decarboxylase resulting in a release of Carbon dioxide and Propionyl-CoA. Propionyl-CoA interacts with a phosphate through a phosphate acetyltransferase / phosphate propionyltransferase resulting in a CoA and a propanoyl phosphate. Propionyl-CoA can react with a phosphate through a phosphate acetyltransferase / phosphate propionyltransferase resulting in a CoA and a propanoyl phosphate. The latter compound is then dephosphorylated through a ADP driven acetate kinase/propionate kinase protein complex resulting in an ATP and Propionic acid. Propionic acid can be processed by a reaction with CoA through a ATP-driven propionyl-CoA synthetase resulting in a pyrophosphate, an AMP and a propionyl-CoA.

## Reactions among these elements
1.  (2Z)-2-aminobut-2-enoate => 2-iminobutanoate
2. 2-iminobutanoate + Water + Hydrogen Ion => Ammonium + 2-Ketobutyric acid
3. Adenosine diphosphate + propanoyl phosphate => Adenosine triphosphate + Propionic acid; catalyst: acetate kinase
4. Methylisocitric acid => Succinic acid + Pyruvic acid; catalyst: 2-methylisocitrate lyase

## Proteins
Serine transporter; Sodium/proline symporter; Citrate synthase; 3-isopropylmalate dehydratase large subunit; 2-methylisocitrate lyase; Acetate kinase; Autonomous glycyl radical cofactor; Cysteine synthase; Pyruvate dehydrogenase; Propionate--CoA ligase

## Genes in the diagram
L910_1432, L910_3535, L910_1467, L910_3152, leuC, prpB, L910_2174, L910_2082, L910_2093, ackA, cobQ, grcA, L910_0567

## Compounds and other labels in the diagram
 (2Z)-2-aminobut-2-enoate; 2-iminobutanoate; 2-Ketobutyric acid; 2-Methylcitric acid; 4Fe-4S; Adenosine diphosphate; Adenosine monophosphate; Adenosine triphosphate; Adenosylcobalamin; Ammonium; Carbon dioxide; cis-2-Methylaconitate; Coenzyme A; Formic acid; Hydrogen Ion; L-Threonine; Magnesium; Methylisocitric acid; Methylmalonyl-CoA; Oxalacetic acid; Phosphate; propanoyl phosphate; Propionic acid; Propionyl-CoA; Protein; Pyrophosphate; Pyruvic acid; Succinic acid; Succinyl-CoA; Water